LPS lipid A biosynthesis in Malaciobacter halophilus

Class: Bacterial outer membrane biogenesis. Proteins placed by automatic annotation (unreviewed entries).

Member: UDP-N-acetylglucosamine diphosphorylase (EC 2.7.7.23); glucosamine-1-phosphate N-acetyltransferase (EC 2.3.1.157). Genes: glmU (CP960_09035, A0A2N1J1W6)
  N-acetyl-alpha-D-glucosamine 1-phosphate + UTP + H(+) = UDP-N-acetyl-alpha-D-glucosamine + diphosphate [RHEA:13509]
  alpha-D-glucosamine 1-phosphate + acetyl-CoA = N-acetyl-alpha-D-glucosamine 1-phosphate + CoA + H(+) [RHEA:13725]
Member: UDP-3-O-(3-hydroxymyristoyl)glucosamine N-acyltransferase (EC 2.3.1.191). Genes: lpxD (CP960_07650, A0A2N1J2T0)
  a UDP-3-O-[(3R)-3-hydroxyacyl]-alpha-D-glucosamine + a (3R)-hydroxyacyl-[ACP] = a UDP-2-N,3-O-bis[(3R)-3-hydroxyacyl]-alpha-D-glucosamine + holo-[ACP] + H(+) [RHEA:53836]
